One subsystem of EMBL GEMs Bariatricus massiliensis AT12, a genome-scale metabolic model of Bariatricus massiliensis AT12: 13 reactions and 9 genes.
The model file names no subsystems; reactions are grouped by the subsystem or pathway that their identifiers have in BiGG, VMH, KEGG or MetaCyc, so a group may be only a fragment of its pathway.

1. Dihydrofolate reductase
   7,8-Dihydrofolate + NADP+ <-> NADPH + Folate  (cytosol)
   Genes: WP_066735810.1

2. Formate-tetrahydrofolate ligase, EC 6.3.4.3
   ATP + Formate + 5,6,7,8-Tetrahydrofolate -> 10-Formyltetrahydrofolate + ADP + Phosphate  (cytosol)
   Genes: WP_066732143.1 or WP_066732145.1

3. Methenyltetrahydrofolate cyclohydrolase, EC 3.5.4.9
   H2O + 5,10-Methenyltetrahydrofolate <-> 10-Formyltetrahydrofolate + H+  (cytosol)
   Genes: WP_066732143.1 or WP_066732145.1

4. Glycolaldehyde dehydrogenase, EC 1.2.1.21
   Glycolaldehyde + H2O + NAD+ -> Glycolate + 2 H+ + NADH  (cytosol)
   Genes: WP_066733170.1 or WP_066736209.1

5. 2-amino-4-hydroxy-6-hydroxymethyldihydropteridine diphosphokinase
   ATP + 2 Amino 4 hydroxy 6 hydroxymethyl 7 8 dihydropteridine -> AMP + H+ + 2 Amino 4 hydroxy 6 hydroxymethyl 7 8 dihydropteridine diphosphate  (cytosol)
   Genes: WP_066734337.1

6. Dihydropteroate synthase, EC 2.5.1.15
   4-Aminobenzoate + 2 Amino 4 hydroxy 6 hydroxymethyl 7 8 dihydropteridine diphosphate -> Dihydropteroate + Diphosphate  (cytosol)

7. Methylenetetrahydrofolate dehydrogenase (NADP), EC 1.5.1.5
   5,10-Methylenetetrahydrofolate + NADP+ <-> 5,10-Methenyltetrahydrofolate + NADPH  (cytosol)
   Genes: WP_066732145.1

8. Tetrahydrofolate aminomethyltransferase, EC 2.1.2.10
   H2O + 5,10-Methenyltetrahydrofolate -> 5-Formyltetrahydrofolate + H+  (cytosol)
   Genes: WP_066735488.1

9. Aminomethyltransferase, EC 2.1.2.10
   5-Formyltetrahydrofolate + H+ -> H2O + 5,10-Methenyltetrahydrofolate  (cytosol)

10. Methylenetetrahydrofolate dehydrogenase  NAD, EC 1.5.1.15
   5,10-Methylenetetrahydrofolate + NAD+ -> 5,10-Methenyltetrahydrofolate + NADH  (cytosol)
   Genes: WP_066732145.1

11. 5,10-methylenetetrahydrofolate reductase (NADH), EC 1.5.1.20
   2 H+ + 5,10-Methylenetetrahydrofolate + NADH -> 5-Methyltetrahydrofolate + NAD+  (cytosol)
   Genes: WP_066731671.1

12. 5,10-methylenetetrahydrofolate reductase (NADH), EC 1.5.1.20
   H+ + 5,10-Methylenetetrahydrofolate + NADH -> 5-Methyltetrahydrofolate + NAD+  (cytosol)
   Genes: WP_066731671.1

13. 5 10 methylenetetrahydrofolatereductase  NADPH, EC 1.5.1.20
   2 H+ + 5,10-Methylenetetrahydrofolate + NADPH -> 5-Methyltetrahydrofolate + NADP+  (cytosol)
   Genes: WP_066732634.1

Subsystem: Folate Metabolism